Organism: Vanilla planifolia
Source: MapMan bin assignment (PLAZA 5.0)

Genes assigned to this bin (1):
- HPP92_004123

MapMan bin: Protein modification > phosphorylation > protein kinase (TTK)
Identifier: 18.4.16
Parent bin: Protein modification > phosphorylation
